Pathway: Quorum sensing - Methylovorus glucosotrophus
KEGG pathway mei02024
Organism: Methylovorus glucosotrophus (Prokaryotes > Bacteria > Betaproteobacteria > Methylovorus)
Projected from a reference pathway through KEGG orthologs, so not all of it need apply to this organism.
Class: Cellular Processes > Cellular community - prokaryotes

Quorum sensing (QS) is a regulatory system that allows bacteria to share information about cell density and adjust gene expression accordingly. All QS bacteria produce and release chemical signal molecules called autoinducers (AIs) that increase in concentration as a function of cell density. The most commonly studied AIs belong to one of the following three categories: acylated homoserine lactones, also referred to as AI-1, used by Gram-negative bacteria; peptide signals, used by Gram-positive bacteria; and AI-2, used by both Gram-negative and Gram-positive bacteria. QS can be divided into at least 4 steps: production of AIs by the bacterial cell; release of AIs, either actively or passively, into the surrounding environment; recognition of AIs by specific receptors; and leading to changes in gene regulation once they exceed a threshold concentration. The processes controlled by QS include virulence, competence, conjugation, antibiotic production, motility, sporulation, and biofilm formation.

## Interactions and regulation (reference wiring, genes placed by orthology)
Msip34_0884 [glrK] activates Msip34_0882 [glrR] by phosphorylation.
Msip34_0882 [glrR] indirectly represses expression of Msip34_1365 [fusR].

## Genes
Msip34_1692: RNA chaperone Hfq [K03666]
Msip34_2514: anthranilate synthase component I [K01657; EC 4.1.3.27]
Msip34_2513: glutamine amidotransferase of anthranilate synthase [K01658; EC 4.1.3.27]
Msip34_0960: phospho-2-dehydro-3-deoxyheptonate aldolase [K01626; EC 2.5.1.54]
Msip34_0884: histidine kinase [K07711; EC 2.7.13.3]
Msip34_0882: putative two component, sigma54 specific, transcriptional regulator, Fis family [K07715]
Msip34_0793: flagellar transcriptional activator [K02403]
Msip34_0794: flagellar transcriptional activator FlhC [K02402]
Msip34_1056: two component transcriptional regulator, winged helix family [K07667]
Msip34_1365: two component transcriptional regulator, LuxR family [K20264]
Msip34_2908: P-type conjugative transfer ATPase TrbB [K20527; EC 7.4.2.8]
Msip34_2907: Conjugal transfer protein TrbC [K20528]
Msip34_2906: conjugal transfer protein [K20529]
Msip34_2905: CagE TrbE VirB component of type IV transporter system [K20530; EC 7.4.2.8]
Msip34_2904: P-type conjugative transfer protein TrbJ [K20266]
Msip34_2902: Conjugal transfer protein [K20531]
Msip34_2901: Conjugal transfer protein TrbG/VirB9/CagX [K20532]
Msip34_2900: conjugation TrbI family protein [K20533]
Msip34_1942: conserved hypothetical protein [K01999]
Msip34_1944: inner-membrane translocator [K01997]
Msip34_1943: inner-membrane translocator [K01998]
Msip34_1945: ABC transporter related [K01995]
Msip34_1941: ABC transporter related [K01996]
Msip34_1946: long-chain-fatty-acid--CoA ligase-related protein [K01897; EC 6.2.1.3]
Msip34_2621: AMP-dependent synthetase and ligase [K01897; EC 6.2.1.3]
Msip34_1255: transcriptional regulator, Crp/Fnr family [K10914]
Msip34_1839: putative transcriptional regulator, Crp/Fnr family [K10914]
Msip34_1959: GTP cyclohydrolase II [K01497; EC 3.5.4.25]
Msip34_1926: GTP cyclohydrolase II [K01497; EC 3.5.4.25]
Msip34_0834: riboflavin biosynthesis protein RibD [K11752; EC 3.5.4.26, 1.1.1.193]
Msip34_2716: RND efflux system, outer membrane lipoprotein, NodT family [K18139]
Msip34_1158: RND efflux system, outer membrane lipoprotein, NodT family [K18139]
Msip34_1695: RND efflux system, outer membrane lipoprotein, NodT family [K18139]
Msip34_0428: RND efflux system, outer membrane lipoprotein, NodT family [K18139]
Msip34_2670: RND efflux system, outer membrane lipoprotein, NodT family [K18139]
Msip34_0965: extracellular solute-binding protein family 5 [K02035]
Msip34_1453: extracellular solute-binding protein family 5 [K02035]
Msip34_1454: binding-protein-dependent transport systems inner membrane component [K02033]
Msip34_0967: binding-protein-dependent transport systems inner membrane component [K02033]
Msip34_0968: binding-protein-dependent transport systems inner membrane component [K02034]
Msip34_1455: binding-protein-dependent transport systems inner membrane component [K02034]
Msip34_1713: ABC transporter related [K02032]
Msip34_2828: 60 kDa inner membrane insertion protein [K03217]
Msip34_0288: preprotein translocase, SecE subunit [K03073]
Msip34_0670: preprotein translocase, SecG subunit [K03075]
Msip34_0322: preprotein translocase, SecY subunit [K03076]
Msip34_2232: preprotein translocase, YajC subunit [K03210]
Msip34_0498: preprotein translocase, SecA subunit [K03070; EC 7.4.2.8]
Msip34_1923: signal recognition particle-docking protein FtsY [K03110]
Msip34_0554: protein-export protein SecB [K03071]
Msip34_2225: signal recognition particle protein [K03106; EC 3.6.5.4]
